L-methionine biosynthesis via salvage pathway in Alkalilimnicola ehrlichii

Class: Amino-acid biosynthesis. Proteins placed by automatic annotation (unreviewed entries).

Sub-pathway: L-methionine from S-methyl-5-thio-alpha-D-ribose 1-phosphate
Step 1 of 6: S-methyl-5-thioribose-1-phosphate isomerase (EC 5.3.1.23). Genes: mtnA (CAL65_10420, A0A3E0WVB2)
  5-(methylsulfanyl)-alpha-D-ribose 1-phosphate = 5-(methylsulfanyl)-D-ribulose 1-phosphate [RHEA:19989]
  5-deoxy-alpha-D-ribose 1-phosphate = 5-deoxy-D-ribulose 1-phosphate [RHEA:61296]
